# Methane metabolism - Hydrogenovibrio thermophilus
KEGG pathway htr00680
Organism: Hydrogenovibrio thermophilus (Prokaryotes > Bacteria > other Gammaproteobacteria > Hydrogenovibrio)
Projected from a reference pathway through KEGG orthologs, so not all of it need apply to this organism.
Class: Metabolism > Energy metabolism

Methane is metabolized principally by methanotrophs and methanogens in the global carbon cycle. Methanotrophs consume methane as the only source of carbon, while methanogens produce methane as a metabolic byproduct. Methylotrophs, which are microorganisms that can obtain energy for growth by oxidizing one-carbon compounds, such as methanol and methane, are situated between methanotrophs and methanogens. Methanogens can obtain energy for growth by converting a limited number of substrates to methane under anaerobic conditions. Three types of methanogenic pathways are known: CO2 to methane, methanol to methane, and acetate to methane. Methanogens use 2-mercaptoethanesulfonate (CoM; coenzyme M) as the terminal methyl carrier in methanogenesis and have four enzymes for CoM biosynthesis. Coenzyme B-Coenzyme M heterodisulfide reductase (Hdr), requiring for the final reaction steps of methanogenic pathway, is divided into two types: cytoplasmic HdrABC in most methanogens and membrane-bound HdrED in Methanosarcina species. In methanotrophs and methyltrophs methane is oxidized to form formaldehyde, which is at the diverging point for further oxidation to CO2 for energy source and assimilation for biosynthesis. There are three pathways that convert formaldehyde to C2 or C3 compounds: serine pathway, ribulose monophosphate pathway, and xylulose monophosphate pathway. The first two pathways are found in prokaryotes and the third is found in yeast. As a special case of methylotrophs, various amines can be used as carbon sources in trimethylamine metabolism.

## Serine biosynthesis, glycerate-3P => serine (module M00020, complete in this genome)
1. 3-Phospho-D-glycerate => 3-Phosphonooxypyruvate. 3-Phospho-D-glycerate + NAD+ <=> 3-Phosphonooxypyruvate + NADH + H+ (R01513, EC 1.1.1.95). Catalysed by D-3-phosphoglycerate dehydrogenase / 2-oxoglutarate reductase: EPV75_03785.
2. 3-Phosphonooxypyruvate => O-Phospho-L-serine. O-Phospho-L-serine + 2-Oxoglutarate <=> 3-Phosphonooxypyruvate + L-Glutamate (R04173, EC 2.6.1.52). Catalysed by phosphoserine aminotransferase: serC (EPV75_06565).
3. O-Phospho-L-serine => L-Serine. O-Phospho-L-serine + H2O <=> L-Serine + Orthophosphate (R00582, EC 3.1.3.3). Catalysed by phosphoserine phosphatase: serB (EPV75_08665).

## Formaldehyde assimilation, xylulose monophosphate pathway (module M00344, partly present)
1. Formaldehyde => Glycerone. Reaction R01440. No gene is listed for this step.
2. Glycerone => Glycerone phosphate. Reaction R01011. No gene is listed for this step.
3. Glycerone phosphate <=> D-Fructose 1,6-bisphosphate. D-Fructose 1,6-bisphosphate <=> Glycerone phosphate + D-Glyceraldehyde 3-phosphate (R01068, EC 4.1.2.13). Catalysed by fructose-bisphosphate aldolase, class II: EPV75_01810.
4. D-Fructose 1,6-bisphosphate => D-Fructose 6-phosphate. D-Fructose 1,6-bisphosphate + H2O <=> D-Fructose 6-phosphate + Orthophosphate (R00762, EC 3.1.3.11). Catalysed by fructose-1,6-bisphosphatase I: EPV75_08015.

## Further reactions
- Glycine => L-Serine. 5,10-Methylenetetrahydrofolate + Glycine + H2O <=> Tetrahydrofolate + L-Serine (R00945, EC 2.1.2.1). Catalysed by glycine hydroxymethyltransferase: EPV75_07605.
- 2-Phospho-D-glycerate <=> Phosphoenolpyruvate. 2-Phospho-D-glycerate <=> Phosphoenolpyruvate + H2O (R00658, EC 4.2.1.11). Catalysed by enolase 1/2/3: EPV75_06955.
- Phosphoenolpyruvate => Oxaloacetate. Orthophosphate + Oxaloacetate <=> H2O + Phosphoenolpyruvate + CO2 (R00345, EC 4.1.1.31). Catalysed by phosphoenolpyruvate carboxylase: EPV75_08180.
- Acetate <=> Acetyl phosphate. ATP + Acetate <=> ADP + Acetyl phosphate (R00315, EC 2.7.2.1). Catalysed by acetate kinase: EPV75_00840.
- Acetyl phosphate <=> Acetyl-CoA. Acetyl-CoA + Orthophosphate <=> CoA + Acetyl phosphate (R00230, EC 2.3.1.8). Catalysed by phosphate acetyltransferase: EPV75_00845.
- Acetate <=> Acetyl-CoA. ATP + Acetate + CoA <=> AMP + Diphosphate + Acetyl-CoA (R00235, EC 6.2.1.1). Catalysed by acetyl-CoA synthetase: acs (EPV75_06140).
- D-Fructose 6-phosphate => D-Fructose 1,6-bisphosphate. ATP + D-Fructose 6-phosphate <=> ADP + D-Fructose 1,6-bisphosphate (R00756, EC 2.7.1.11). Catalysed by ATP-dependent phosphofructokinase / diphosphate-dependent phosphofructokinase: EPV75_08490.
- L-Serine => 5,10-Methylenetetrahydromethanopterin. L-Serine + 5,6,7,8-Tetrahydromethanopterin <=> 5,10-Methylenetetrahydromethanopterin + Glycine + H2O (R09099, EC 2.1.2.1). Catalysed by glycine hydroxymethyltransferase: EPV75_07605.
- 2-Phospho-D-glycerate <=> 3-Phospho-D-glycerate (R01518, EC 5.4.2.12). Catalysed by 2,3-bisphosphoglycerate-independent phosphoglycerate mutase: EPV75_10780.
- Pyruvate => Phosphoenolpyruvate. ATP + Pyruvate + H2O <=> AMP + Phosphoenolpyruvate + Orthophosphate (R00199, EC 2.7.9.2). Catalysed by pyruvate, water dikinase: EPV75_06535.
- S-(Hydroxymethyl)glutathione => S-Formylglutathione. S-(Hydroxymethyl)glutathione + NAD+ <=> S-Formylglutathione + NADH + H+ (R06983, EC 1.1.1.284). Catalysed by S-(hydroxymethyl)glutathione dehydrogenase / alcohol dehydrogenase: EPV75_06280.
- S-Formylglutathione => Formate. S-Formylglutathione + H2O <=> Formate + Glutathione (R00527, EC 3.1.2.12). Catalysed by S-formylglutathione hydrolase: fghA (EPV75_06275).
- Methylamine => N-Methyl-L-glutamate. Methylamine + L-Glutamate <=> Ammonia + N-Methyl-L-glutamate (R01586, EC 2.1.1.21). Catalysed by methylamine---glutamate N-methyltransferase subunit A: EPV75_10265; methylamine---glutamate N-methyltransferase subunit B: EPV75_10260; methylamine---glutamate N-methyltransferase subunit C: EPV75_10255.
- Trimethylamine => Trimethylamine N-oxide. Trimethylamine + NADPH + H+ + Oxygen <=> Trimethylamine N-oxide + NADP+ + H2O (R05623, EC 1.14.13.148). Catalysed by trimethylamine monooxygenase: EPV75_09255.
- Trimethylamine N-oxide => Dimethylamine. Trimethylamine N-oxide <=> Dimethylamine + Formaldehyde (R02512, EC 4.1.2.32). Catalysed by trimethylamine-oxide aldolase: EPV75_09235.

## Compounds on the reference map, across all species
CO2; Pyruvate; Acetyl-CoA; Acetate; Oxaloacetate; Glycine; Glyoxylate; Formate; L-Serine; Formaldehyde; Phosphoenolpyruvate; L-Tyrosine; D-Fructose 6-phosphate; Tetrahydrofolate; Glycerone phosphate; D-Glyceraldehyde 3-phosphate; Methanol; 5,10-Methylenetetrahydrofolate; (S)-Malate; Hydroxypyruvate; Glycerone; 3-Phospho-D-glycerate; D-Ribulose 5-phosphate; Methylamine; Acetyl phosphate; D-Xylulose 5-phosphate; CO; D-Glycerate; 2-Oxoadipate; D-Fructose 1,6-bisphosphate; Tyramine; Dimethylamine; Trimethylamine; Sulfoacetaldehyde; 2-Phospho-D-glycerate; Methanofuran; Coenzyme F420; Formylmethanofuran; O-Phospho-L-serine; S-Formylglutathione; N-Methyl-L-glutamate; Reduced coenzyme F420; Trimethylamine N-oxide; 5,6,7,8-Tetrahydromethanopterin; 5-Formyl-5,6,7,8-tetrahydromethanopterin; Methane; 3-Phosphonooxypyruvate; Coenzyme M; 2-(Methylthio)ethanesulfonate; 5,10-Methenyltetrahydromethanopterin; L-Malyl-CoA; 5,10-Methylenetetrahydromethanopterin; 5-Methyl-5,6,7,8-tetrahydromethanopterin; Coenzyme B; 5-Amino-6-(1-D-ribitylamino)uracil; Coenzyme M 7-mercaptoheptanoylthreonine-phosphate heterodisulfide; 3-Sulfopyruvate; D-arabino-Hex-3-ulose 6-phosphate; (2R)-O-Phospho-3-sulfolactate; (2R)-3-Sulfolactate; S-(Hydroxymethyl)glutathione; (R)-(Homo)2-citrate; 2-Oxopimelate; 2-Oxosuberate; 7-Oxoheptanoic acid; 7-Mercaptoheptanoic acid; 7-Mercaptoheptanoylthreonine; (-)-threo-Iso(homo)2-citrate; (R)-(Homo)3-citrate; (-)-threo-Iso(homo)3-citrate; 5-Methyl-H4SPT; Tetrahydrosarcinapterin; Coenzyme F420-3; Coenzyme F420-1; Coenzyme F420-0; 7,8-Didemethyl-8-hydroxy-5-deazariboflavin; (2S)-Lactyl-2-diphospho-5'-guanosine; (2S)-2-Phospholactate; cis-(Homo)2-aconitate; cis-(Homo)3-aconitate; gamma-Glutamyltyramine; (5-Formylfuran-3-yl)methyl phosphate; [5-(Aminomethyl)furan-3-yl]methyl phosphate; [5-(Aminomethyl)furan-3-yl]methyl diphosphate; (4-{4-[2-(gamma-L-Glutamylamino)ethyl]phenoxymethyl}furan-2-yl)methanamine; 5-Amino-5-(4-hydroxybenzyl)-6-(D-ribitylimino)-5,6-dihydrouracil; Dehydro coenzyme F420-0; Enolpyruvoyl-2-diphospho-5'-guanosine

## Modules complete in this genome
- Serine biosynthesis, glycerate-3P => serine (M00020)

## Related pathways
- Glycolysis / Gluconeogenesis; Pentose phosphate pathway; Glycine, serine and threonine metabolism; Lysine biosynthesis; Glyoxylate and dicarboxylate metabolism; Riboflavin metabolism; Folate biosynthesis; Nitrogen metabolism; Sulfur metabolism
